Organism: Litchfieldella anticariensis FP35 = DSM 16096. Proteins placed by automatic annotation (unreviewed entries).

Member: aconitate hydratase (EC 4.2.1.3); 2-methylisocitrate dehydratase (EC 4.2.1.99). Genes: L861_04365 (S2KVD5)
  citrate = D-threo-isocitrate [RHEA:10336]
  (2S,3R)-3-hydroxybutane-1,2,3-tricarboxylate = 2-methyl-cis-aconitate + H2O [RHEA:17941]
Member: methylisocitrate lyase (EC 4.1.3.30). Genes: prpB (L861_15590, S2L007)
  (2S,3R)-3-hydroxybutane-1,2,3-tricarboxylate = pyruvate + succinate [RHEA:16809]
Member: 2-methylcitrate dehydratase (EC 4.2.1.79). Genes: prpD (L861_15600, S2L8A4)
  (2S,3S)-2-methylcitrate = 2-methyl-cis-aconitate + H2O [RHEA:17725]

Pathway: propanoate degradation (organic acid metabolism) in Litchfieldella anticariensis FP35 = DSM 16096.
